Organism: Agromyces atrinae. Proteins placed by automatic annotation (unreviewed entries).

Member: apolipoprotein N-acyltransferase (EC 2.3.1.269). Genes: lnt (ESP50_08710, A0A4Q2M3V0)
  N-terminal S-1,2-diacyl-sn-glyceryl-L-cysteinyl-[lipoprotein] + a glycerophospholipid = N-acyl-S-1,2-diacyl-sn-glyceryl-L-cysteinyl-[lipoprotein] + a 2-acyl-sn-glycero-3-phospholipid + H(+) [RHEA:48228]

Pathway: lipoprotein biosynthesis (N-acyl transfer) (protein modification) in Agromyces atrinae.
